Glyoxylate and dicarboxylate metabolism - Acholeplasma laidlawii
KEGG pathway acl00630
Organism: Acholeplasma laidlawii (Prokaryotes > Bacteria > Mycoplasmatota > Acholeplasma)
The steps and any description are KEGG's general ones. This genome's genes are matched to them by orthology.
Class: Metabolism > Carbohydrate metabolism

Reactions
- Acetyl-CoA => Acetoacetyl-CoA. 2 Acetyl-CoA <=> CoA + Acetoacetyl-CoA (R00238, EC 2.3.1.9). Catalysed by acetyl-CoA C-acetyltransferase: atoB (ACL_0503).
- (R)-3-Hydroxybutanoyl-CoA => Crotonoyl-CoA. (R)-3-Hydroxybutanoyl-CoA <=> Crotonoyl-CoA + H2O (R03027, EC 4.2.1.55). Catalysed by 3-hydroxybutyryl-CoA dehydratase: ACL_0741.
- 2-Phosphoglycolate => Glycolate. 2-Phosphoglycolate + H2O <=> Glycolate + Orthophosphate (R01334, EC 3.1.3.18). Catalysed by phosphoglycolate phosphatase: ACL_0713.
- Glycine => L-Serine. 5,10-Methylenetetrahydrofolate + Glycine + H2O <=> Tetrahydrofolate + L-Serine (R00945, EC 2.1.2.1). Catalysed by glycine hydroxymethyltransferase: glyA (ACL_0047).
- Glycine => Ammonia. Glycine + Tetrahydrofolate + NAD+ <=> 5,10-Methylenetetrahydrofolate + Ammonia + CO2 + NADH + H+ (R01221, EC 1.4.1.27). Catalysed by glycine cleavage system P protein (glycine dehydrogenase) subunit 1: gcvPA (ACL_0396); glycine cleavage system P protein (glycine dehydrogenase) subunit 2: gcvPB (ACL_0395); dihydrolipoyl dehydrogenase: pdhD (ACL_1309); glycine cleavage system T protein (aminomethyltransferase): gcvT (ACL_0398); glycine cleavage system H protein: gcvH (ACL_0397).

Modules complete in this genome
- Glycine cleavage system (M00621)
